Solute transport > primary active transport > P-type ATPase superfamily > P2 family > P2A-type calcium cation-transporting ATPase (ECA)
Ananas comosus, MapMan bin assignment (PLAZA 5.0)

Identifier: 24.1.2.2.1
Parent bin: Solute transport > primary active transport > P-type ATPase superfamily > P2 family

Genes assigned to this bin (4):
- Aco007015
- Aco015855
- LOC109708141 (calcium-transporting ATPase, endoplasmic reticulum-type)
- LOC109708685 (calcium-transporting ATPase 1, endoplasmic reticulum-type-like)
